L-isoleucine biosynthesis in Microbacterium saperdae

Class: Amino-acid biosynthesis. Proteins placed by automatic annotation (unreviewed entries).

Sub-pathway: L-isoleucine from 2-oxobutanoate
Step 1 of 4: acetolactate synthase (EC 2.2.1.6). Genes: FB560_2032 (A0A543BNG5), FB560_2033 (A0A543BNK2)
  2 pyruvate + H(+) = (2S)-2-acetolactate + CO2 [RHEA:25249]
Step 2 of 4: ketol-acid reductoisomerase (NADP(+)) (EC 1.1.1.86); ketol-acid reductoisomerase [NAD(P)(+)] (EC 1.1.1.383). Genes: ilvC (FB560_2031, A0A543BNG6)
  (2R)-2,3-dihydroxy-3-methylbutanoate + NADP(+) = (2S)-2-acetolactate + NADPH + H(+) [RHEA:22068]
  (2R,3R)-2,3-dihydroxy-3-methylpentanoate + NADP(+) = (S)-2-ethyl-2-hydroxy-3-oxobutanoate + NADPH + H(+) [RHEA:13493]
Step 3 of 4: dihydroxy-acid dehydratase (EC 4.2.1.9). Genes: ilvD (FB560_2034, A0A543BNH1)
  (2R)-2,3-dihydroxy-3-methylbutanoate = 3-methyl-2-oxobutanoate + H2O [RHEA:24809]
  (2R,3R)-2,3-dihydroxy-3-methylpentanoate = (S)-3-methyl-2-oxopentanoate + H2O [RHEA:27694]
Step 3 of 4: dihydroxy-acid dehydratase (EC 4.2.1.9). Genes: ilvD (FB560_3339, A0A543BAJ3)
  (2R,3R)-2,3-dihydroxy-3-methylpentanoate = (S)-3-methyl-2-oxopentanoate + H2O [RHEA:27694]
  (2R)-2,3-dihydroxy-3-methylbutanoate = 3-methyl-2-oxobutanoate + H2O [RHEA:24809]
Step 4 of 4: branched-chain-amino-acid transaminase (EC 2.6.1.42). Genes: FB560_2021 (A0A543BNF4)
  L-isoleucine + 2-oxoglutarate = (S)-3-methyl-2-oxopentanoate + L-glutamate [RHEA:24801]
  L-leucine + 2-oxoglutarate = 4-methyl-2-oxopentanoate + L-glutamate [RHEA:18321]
  L-valine + 2-oxoglutarate = 3-methyl-2-oxobutanoate + L-glutamate [RHEA:24813]

Not placed at a step:
Other members. Genes: FB560_2467 (A0A543BPS8)
